Organism: Paenibacillus sacheonensis. Proteins placed by automatic annotation (unreviewed entries).

Sub-pathway: 5-aminolevulinate from L-glutamyl-tRNA(Glu)
Step 1 of 2: glutamyl-tRNA reductase (EC 1.2.1.70). Genes: hemA (GT003_02470, A0A7X4YK25)
  (S)-4-amino-5-oxopentanoate + tRNA(Glu) + NADP(+) = L-glutamyl-tRNA(Glu) + NADPH + H(+) [RHEA:12344]
Step 2 of 2: glutamate-1-semialdehyde 2,1-aminomutase (EC 5.4.3.8). Genes: hemL (GT003_02500, A0A7X4YM09), hemL (GT003_30005, A0A7X5C1W8)
  (S)-4-amino-5-oxopentanoate = 5-aminolevulinate [RHEA:14265]

Sub-pathway: coproporphyrinogen-III from 5-aminolevulinate
Step 1 of 4: porphobilinogen synthase (EC 4.2.1.24). Genes: hemB (GT003_02495, A0A7X4YKA2)
  2 5-aminolevulinate = porphobilinogen + 2 H2O + H(+) [RHEA:24064]
Step 4 of 4: uroporphyrinogen decarboxylase (EC 4.1.1.37). Genes: hemE (GT003_02335, A0A7X4YK87)
  uroporphyrinogen III + 4 H(+) = coproporphyrinogen III + 4 CO2 [RHEA:19865]

Pathway: protoporphyrin-IX biosynthesis (porphyrin-containing compound metabolism) in Paenibacillus sacheonensis.
